Agmatine biosynthesis in Pseudomonas putida

Class: Amine and polyamine biosynthesis. Proteins placed by automatic annotation (unreviewed entries).

Sub-pathway: agmatine from L-arginine
Step 1 of 1: arginine decarboxylase (EC 4.1.1.19). Genes: speA (KF715C_ch6600, A0A166JMJ6)
  L-arginine + H(+) = agmatine + CO2 [RHEA:17641]
